superpathway of isoleucine and valine biosynthesis

Organism: Arabidopsis thaliana
Source: AraCyc 15.0
This pathway was predicted computationally in this organism.

Reactions in order:
[L-valine biosynthesis]
1. H+ + 2 pyruvate => (S)-2-acetolactate + CO2 (EC 2.2.1.6; ACETOLACTSYN-RXN)
   enzyme: acetolactate synthase, encoded by AT2G31810.1, AT5G16290.1; evidence: computational
   enzyme: acetolactate synthase, encoded by AT3G48560.1; inhibited by L-isoleucine, L-valine, L-leucine; Km pyruvate 6330 µM; evidence: experimental, PMID 7767237, 16594052
2. (S)-2-acetolactate + NADPH + H+ => (2R)-2,3-dihydroxy-3-methylbutanoate + NADP+ (EC 1.1.1.86; ACETOLACTREDUCTOISOM-RXN)
   enzyme: ketol-acid reductoisomerase, encoded by AT3G58610.1; evidence: computational
3. (2R)-2,3-dihydroxy-3-methylbutanoate => 3-methyl-2-oxobutanoate + H2O (EC 4.2.1.9; DIHYDROXYISOVALDEHYDRAT-RXN)
   enzyme: dihydroxyacid dehydrogenase, encoded by AT3G23940.1; evidence: author statement
4. L-glutamate + 3-methyl-2-oxobutanoate <=> L-valine + 2-oxoglutarate (EC 2.6.1.42; BRANCHED-CHAINAMINOTRANSFERVAL-RXN)
   enzyme: branched-chain amino acid aminotransferase, encoded by Atbcat-2 (AT1G10070.1), Atbcat-3 (AT3G49680.1); located in chloroplast; evidence: experimental, PMID 12068099
   enzyme: branched-chain-amino-acid transaminase, encoded by Atbact-5 (AT5G65780.1); located in chloroplast; evidence: experimental, PMID 12068099
   enzyme: branched-chain-amino-acid transaminase, encoded by AT3G05190.1, AT5G27410.2; evidence: computational
   enzyme: branched-chain amino acid aminotransferase, encoded by Atbcat-1 (AT1G10060.2); located in mitochondrion; evidence: experimental, PMID 15821880, 12068099
[L-isoleucine biosynthesis I (from threonine)]
5. L-threonine => (2Z)-2-aminobut-2-enoate + H2O + H+ (RXN-15122)
   part of the overall reaction L-threonine => 2-oxobutanoate + ammonium
   enzyme: threonine deaminase, encoded by AT3G10050.1; cofactors: pyridoxal 5'-phosphate; activated by Li+, L-valine (allosteric), Na+, K+, ammonium; inhibited by Mg2+, L-isoleucine (allosteric), Ca2+; Km L-threonine 7900 µM; evidence: experimental, PMID 12427039
6. (2Z)-2-aminobut-2-enoate => 2-iminobutanoate (RXN-15121; spontaneous)
   part of the overall reaction H2O + 1-aminocyclopropane-1-carboxylate => ammonium + 2-oxobutanoate
   enzyme: 1-aminocyclopropane-1-carboxylate deaminase, encoded by AT1G48420.1; evidence: computational
7. H+ + 2-iminobutanoate + H2O => 2-oxobutanoate + ammonium (EC 3.5.99; RXN-15123; spontaneous)
   part of the overall reaction H2O + 1-aminocyclopropane-1-carboxylate => ammonium + 2-oxobutanoate
   enzyme: 1-aminocyclopropane-1-carboxylate deaminase, encoded by AT1G48420.1; evidence: computational
   follows step 5
8. H+ + pyruvate + 2-oxobutanoate => (S)-2-aceto-2-hydroxybutanoate + CO2 (EC 2.2.1.6; ACETOOHBUTSYN-RXN)
   enzyme: acetolactate synthase, encoded by AT3G48560.1; evidence: experimental, PMID 8177214, 16594052
   follows step 5
9. H+ + (S)-2-aceto-2-hydroxybutanoate + NADPH => (R)-2,3-dihydroxy-3-methylpentanoate + NADP+ (EC 1.1.1.86; ACETOOHBUTREDUCTOISOM-RXN)
   no enzyme is linked to this step in the database
10. (R)-2,3-dihydroxy-3-methylpentanoate => (S)-3-methyl-2-oxopentanoate + H2O (EC 4.2.1.9; DIHYDROXYMETVALDEHYDRAT-RXN)
   enzyme: dihydroxyacid dehydratase, encoded by AT3G23940.1; evidence: author statement
11. L-glutamate + (S)-3-methyl-2-oxopentanoate <=> L-isoleucine + 2-oxoglutarate (EC 2.6.1.42; BRANCHED-CHAINAMINOTRANSFERILEU-RXN)
   enzyme: branched-chain-amino-acid transaminase, encoded by AT3G05190.1, AT5G27410.2; evidence: computational
   enzyme: branched-chain-amino-acid transaminase, encoded by Atbact-5 (AT5G65780.1); located in chloroplast; evidence: experimental, PMID 12068099
   enzyme: branched-chain amino acid aminotransferase, encoded by Atbcat-1 (AT1G10060.2); located in mitochondrion; evidence: experimental, PMID 15821880, 12088099
   enzyme: branched-chain amino acid aminotransferase, encoded by Atbcat-2 (AT1G10070.1), Atbcat-3 (AT3G49680.1); located in chloroplast; evidence: experimental, PMID 12068099

Genes (13): AT2G31810, VAT1, CSR1, AT3G58610, AT3G23940, BCAT-2, ATBCAT-5, AT3G05190, BCAT3, AT5G27410, BCAT-1, OMR1, D-CDES

Identifier: ILE-VAL-PWY
Pathway class: Amino acid families
Sub-pathways: L-isoleucine biosynthesis I (from threonine); L-valine biosynthesis
Evidence: computational
